DTTP biosynthesis in Paracoccus jeotgali

Class: Pyrimidine metabolism. Proteins placed by automatic annotation (unreviewed entries).

Member: thymidylate synthase (EC 2.1.1.45). Genes: thyA (CYR75_02650, A0A2K9MCH4)
  dUMP + (6R)-5,10-methylene-5,6,7,8-tetrahydrofolate = 7,8-dihydrofolate + dTMP [RHEA:12104]
